valencene and 7-epi-α-selinene biosynthesis

Organism: Nelumbo nucifera
Source: SacredlotusCyc enzyme list, placed on PMN pathways by enzyme name (computationally predicted pathway/genome database)

Steps:
1. (2E,6E)-farnesyl diphosphate => valencene + diphosphate (EC 4.2.3.73; RXN-8608)
   enzyme: valencene synthase, encoded by LOC104592508, LOC104611511, LOC104611525, LOC104588709
2. (2E,6E)-farnesyl diphosphate => 7-epi-α-selinene + diphosphate (EC 4.2.3.86; RXN-8609)
   no enzyme is linked to this step in the database

Genes (4): LOC104592508, LOC104611511, LOC104611525, LOC104588709

Identifier: PWY-6291
Synonyms: valencene and 7-epi-α-selinene biosynthesis
Pathway class: Aroma Compound Biosynthesis; Sesquiterpenoid Biosynthesis
Linked pathways: (2E,6E)-farnesyl diphosphate -> trans, trans-farnesyl diphosphate biosynthesis
Expected taxonomic range: cellular organisms
Expected taxonomic range: cellular organisms
References: PMID 15464152, 19359488

Summary (from the reference record of this pathway):
Citrus-based cosmetic products occupy an important place in fragrance related industrial products. One of the main flavor contributing agents is a sesquiterpene called Valencene and it is easily isolated from valencia organes. It is present in a number of plant species.The biosynthesis of this sesquiterpene is facilitated by occurance of the valencene synthase [PMID 15464152]. Valencene has been isolated from fungi also. In grapes anthers have been found to be the floral structures that produce high amounts of sesquiterpens, indicative of their role for pollination via the volatiles of floral scent [PMID 19359488]. This happens during teh prebloom period differeing significantly from flower scent volatiles that are produced during bloom and mainly attributed to other floral parts such as petals, the localization of the TPS and its products in the pollen is a new way of studying the biology of scent formation and its use in the natural biology of pollinator attractant.
